RNA Polymerase III Transcription

Organism: Bos taurus
Source: Reactome R-BTA-74158; GO: transcription by RNA polymerase III (GO:0006383)

Inferred computationally, by protein orthology, from the curated human pathway; names of forms and residue numbers follow that pathway's proteins.

Parent pathway: Gene expression (Transcription)
Sub-pathways:
- RNA Polymerase III Transcription Initiation

Evidence (PubMed): 9308965, 11040218, 11121026

Genes (sub-pathways included) (33): BDP1, BRF1, BRF2, CRCP, F1MKV5, GTF3A, GTF3C1, GTF3C2, GTF3C3, GTF3C4, GTF3C5, POLR1C, POLR2E, POLR2F, POLR2H, POLR2K, POLR2L, POLR3A, POLR3B, POLR3C, POLR3D, POLR3E, POLR3F, POLR3G, POLR3GL, POLR3H, POU2F1, SNAPC1, SNAPC2, SNAPC3, SNAPC4, SNAPC5, ZNF143